UMP biosynthesis via salvage pathway in Devosia lucknowensis

Class: Pyrimidine metabolism. Proteins placed by automatic annotation (unreviewed entries).

Sub-pathway: UMP from uracil
Step 1 of 1: uracil phosphoribosyltransferase (EC 2.4.2.9). Genes: upp (SAMN06295905_0059, A0A1Y6E6G8)
  UMP + diphosphate = 5-phospho-alpha-D-ribose 1-diphosphate + uracil [RHEA:13017]
